Organism: Oligella urethralis DNF00040. Proteins placed by automatic annotation (unreviewed entries).

Sub-pathway: UMP from uracil
Step 1 of 1: uracil phosphoribosyltransferase (EC 2.4.2.9). Genes: upp (HMPREF2130_01750, A0A096AML8)
  UMP + diphosphate = 5-phospho-alpha-D-ribose 1-diphosphate + uracil [RHEA:13017]

Pathway: UMP biosynthesis via salvage pathway (pyrimidine metabolism) in Oligella urethralis DNF00040.
